L-lysine biosynthesis via DAP pathway in Mycoplana dimorpha

Class: Amino-acid biosynthesis. Proteins placed by automatic annotation (unreviewed entries).

Sub-pathway: (S)-tetrahydrodipicolinate from L-aspartate
Step 1 of 4: aspartate kinase (EC 2.7.2.4). Genes: C7449_103630 (A0A2T5BC99)
  L-aspartate + ATP = 4-phospho-L-aspartate + ADP [RHEA:23776]
Step 2 of 4: aspartate-semialdehyde dehydrogenase (EC 1.2.1.11). Genes: asd (C7449_103205, A0A2T5BB25)
  L-aspartate 4-semialdehyde + phosphate + NADP(+) = 4-phospho-L-aspartate + NADPH + H(+) [RHEA:24284]
Step 3 of 4: 4-hydroxy-tetrahydrodipicolinate synthase (EC 4.3.3.7). Genes: dapA (C7449_101383, A0A2T5BI96)
  L-aspartate 4-semialdehyde + pyruvate = (2S,4S)-4-hydroxy-2,3,4,5-tetrahydrodipicolinate + H2O + H(+) [RHEA:34171]
Step 4 of 4: 4-hydroxy-tetrahydrodipicolinate reductase (EC 1.17.1.8). Genes: dapB (C7449_102135, A0A2T5BE48)
  (S)-2,3,4,5-tetrahydrodipicolinate + NAD(+) + H2O = (2S,4S)-4-hydroxy-2,3,4,5-tetrahydrodipicolinate + NADH + H(+) [RHEA:35323]
  (S)-2,3,4,5-tetrahydrodipicolinate + NADP(+) + H2O = (2S,4S)-4-hydroxy-2,3,4,5-tetrahydrodipicolinate + NADPH + H(+) [RHEA:35331]

Sub-pathway: LL-2,6-diaminopimelate from (S)-tetrahydrodipicolinate (succinylase route)
Step 1 of 3: 2,3,4,5-tetrahydropyridine-2,6-dicarboxylate N-succinyltransferase (EC 2.3.1.117). Genes: dapD (C7449_102312, A0A2T5BER2)
  (S)-2,3,4,5-tetrahydrodipicolinate + succinyl-CoA + H2O = (S)-2-succinylamino-6-oxoheptanedioate + CoA [RHEA:17325]
Step 3 of 3: succinyl-diaminopimelate desuccinylase (EC 3.5.1.18). Genes: dapE (C7449_102314, A0A2T5BEP9)
  N-succinyl-(2S,6S)-2,6-diaminopimelate + H2O = (2S,6S)-2,6-diaminopimelate + succinate [RHEA:22608]

Sub-pathway: DL-2,6-diaminopimelate from LL-2,6-diaminopimelate
Step 1 of 1: diaminopimelate epimerase (EC 5.1.1.7). Genes: dapF (C7449_103318, A0A2T5BBG7)
  (2S,6S)-2,6-diaminopimelate = meso-2,6-diaminopimelate [RHEA:15393]

Sub-pathway: L-lysine from DL-2,6-diaminopimelate
Step 1 of 1: diaminopimelate decarboxylase (EC 4.1.1.20). Genes: lysA (C7449_103578, A0A2T5BC46)
  meso-2,6-diaminopimelate + H(+) = L-lysine + CO2 [RHEA:15101]
